Riboflavin/FAD biosynthesis in Moellerella wisconsensis W65

Genome GCF_022592395.1 (Gammaproteobacteria); 7 of 12 orthologous groups present.

- ribA, GTP cyclohydrolase II (COG0807; EC 3.5.4.25): MNY66_RS08335 (WP_047256233.1, 197 aa)
- RibD1, Diaminohydroxyphosphoribosylaminopyrimidine deaminase (COG0117; EC 3.5.4.26): MNY66_RS13035 (WP_047256451.1, 382 aa)
- RibD2, 5-amino-6-(5-phosphoribosylamino)uracil reductase (COG1985; EC 1.1.1.193): MNY66_RS13035 (WP_047256451.1, 382 aa)
- RibB, 3,4-dihydroxy-2-butanone 4-phosphate synthase (COG0108; EC 4.1.99.12): MNY66_RS02420 (WP_047255173.1, 217 aa)
- RibE, 6,7-dimethyl-8-ribityllumazine synthase (COG0054; EC 2.5.1.78): MNY66_RS13030 (WP_047256450.1, 156 aa)
- RibC, Riboflavin synthase (COG0307; EC 2.5.1.9): MNY66_RS07060 (WP_047255559.1, 209 aa)
- RibF1, FAD synthase (COG0196; EC 2.7.7.2): MNY66_RS13205 (WP_047255075.1, 308 aa)
Not found in this genome: gch3 (COG2429), ArfB (COG1402), RibCA (COG1731), RifK (COG1339), RibL (COG0615)
